Pyridoxal 5'-phosphate biosynthesis in Heyndrickxia shackletonii

Class: Cofactor biosynthesis. Proteins placed by automatic annotation (unreviewed entries).

Member: pyridoxal 5'-phosphate synthase (glutamine hydrolyzing) (EC 4.3.3.6). Genes: pdxS (AN964_12310, A0A0Q3TJP6), pdxS (AN964_20375, A0A0Q3WT75)
  aldehydo-D-ribose 5-phosphate + D-glyceraldehyde 3-phosphate + L-glutamine = pyridoxal 5'-phosphate + L-glutamate + phosphate + 3 H2O + H(+) [RHEA:31507]
Member: pyridoxal 5'-phosphate synthase (glutamine hydrolyzing) (EC 4.3.3.6); glutaminase (EC 3.5.1.2). Genes: pdxT (AN964_20380, A0A0Q3WQS6), pdxT (AN964_12305, A0A0Q3WXV9)
  aldehydo-D-ribose 5-phosphate + D-glyceraldehyde 3-phosphate + L-glutamine = pyridoxal 5'-phosphate + L-glutamate + phosphate + 3 H2O + H(+) [RHEA:31507]
  L-glutamine + H2O = L-glutamate + NH4(+) [RHEA:15889]
